Pathway: C5-Branched dibasic acid metabolism - Streptomyces albus
KEGG pathway sals00660
Organism: Streptomyces albus (Prokaryotes > Bacteria > Actinomycetota > Streptomyces)
Genes are placed on KEGG's reference pathway by orthology. The organism may not use every step.
Class: Metabolism > Carbohydrate metabolism

Isoleucine biosynthesis, pyruvate => 2-oxobutanoate (module M00535, partly present)
(1) Pyruvate => (R)-2-Methylmalate. Reaction R07399. No gene is listed for this step.
(2) (R)-2-Methylmalate <=> 2-Methylmaleate. (R)-2-Methylmalate <=> 2-Methylmaleate + H2O (R03896, EC 4.2.1.35). Catalysed by 3-isopropylmalate/(R)-2-methylmalate dehydratase large subunit: SLNWT_1685; 3-isopropylmalate/(R)-2-methylmalate dehydratase small subunit: SLNWT_1684.
(3) 2-Methylmaleate <=> D-erythro-3-Methylmalate. 2-Methylmaleate + H2O <=> D-erythro-3-Methylmalate (R03898, EC 4.2.1.35). Catalysed by 3-isopropylmalate/(R)-2-methylmalate dehydratase large subunit: SLNWT_1685; 3-isopropylmalate/(R)-2-methylmalate dehydratase small subunit: SLNWT_1684.
(4) D-erythro-3-Methylmalate <=> 2-Oxobutanoate. 2-Oxobutanoate + CO2 + NADH + H+ <=> D-erythro-3-Methylmalate + NAD+ (R00994, EC 1.1.1.85). Catalysed by 3-isopropylmalate dehydrogenase: SLNWT_1710.

Further reactions
  Pyruvate => (S)-2-Acetolactate. (S)-2-Acetolactate + CO2 <=> 2 Pyruvate (R00226, EC 2.2.1.6). Catalysed by acetolactate synthase I/II/III large subunit: SLNWT_0015, SLNWT_1723, SLNWT_2776; acetolactate synthase I/III small subunit: SLNWT_1722.
  L-threo-3-Methylaspartate <=> L-Glutamate (R00262, EC 5.4.99.1). Catalysed by methylaspartate mutase sigma subunit: SLNWT_0922; methylaspartate mutase epsilon subunit: SLNWT_0920.
  Itaconate <=> Itaconyl-CoA. ATP + Itaconate + CoA <=> ADP + Orthophosphate + Itaconyl-CoA (R02404, EC 6.2.1.5). Catalysed by succinyl-CoA synthetase alpha subunit: SLNWT_4731; succinyl-CoA synthetase beta subunit: SLNWT_4730.
  Itaconyl-CoA <=> Itaconate. Succinyl-CoA + Itaconate <=> Succinate + Itaconyl-CoA (R02407, EC 2.8.3.-). Catalysed by itaconate CoA-transferase: SLNWT_6159.
  (S)-2-Methylmalate <=> (3S)-Citramalyl-CoA. Succinyl-CoA + (S)-2-Methylmalate <=> Succinate + (3S)-Citramalyl-CoA (R03154, EC 2.8.3.22). Catalysed by itaconate CoA-transferase: SLNWT_6159.
